One subsystem of AGORA2 Slackia faecicanis DSM 17537, a genome-scale metabolic model of Slackia faecicanis DSM 17537, version 2.01: 12 reactions and 10 genes.

1. Adenosylhomocysteinase, EC 3.3.1.1
   S-Adenosyl-L-homocysteine + H2O <=> Adenosine + L-homocysteine  (cytosol)
   Genes: Slackia_faecicanis_DSM_17537__.RAST.CDS.799

2. O-Acetyl-L-homoserine acetate-lyase, EC 2.5.1.49
   O-Acetyl-L-homoserine + Reduced thioredoxin + thiosulfate(2-) <=> Acetate + H+ + L-homocysteine + Sulfite + Oxidized thioredoxin  (cytosol)
   Genes: Slackia_faecicanis_DSM_17537__.RAST.CDS.17

3. cysteine synthase (Thiosulfate), EC 2.5.1.47
   O-Acetyl-L-serine + Reduced thioredoxin + thiosulfate(2-) <=> Acetate + L-cysteine + H+ + Sulfite + Oxidized thioredoxin  (cytosol)
   Genes: Slackia_faecicanis_DSM_17537__.RAST.CDS.1684

4. 5-MethyltetrahydrofolateL-homocysteine S-methyltransferase, EC 2.1.1.13
   5-Methyltetrahydrofolate + L-homocysteine <=> H+ + L-methionine + 5,6,7,8-Tetrahydrofolate  (cytosol)
   Genes: Slackia_faecicanis_DSM_17537__.RAST.CDS.1193 or Slackia_faecicanis_DSM_17537__.RAST.CDS.1194

5. Methionine Adenosyltransferase, EC 2.5.1.6
   ATP + H2O + L-methionine => S-Adenosyl-L-methionine + phosphate + Diphosphate  (cytosol)
   Genes: Slackia_faecicanis_DSM_17537__.RAST.CDS.393

6. O-acetylhomoserine (thiol)-lyase, EC 2.5.1.49
   O-Acetyl-L-homoserine + Hydrogen sulfide => Acetate + H+ + L-homocysteine  (cytosol)
   Genes: Slackia_faecicanis_DSM_17537__.RAST.CDS.17

7. homoserine O-succinyltransferase, EC 2.3.1.46
   L-homoserine + Succinyl-CoA => CoA + O-Succinyl-L-homoserine  (cytosol)
   Genes: Slackia_faecicanis_DSM_17537__.RAST.CDS.19

8. O-succinylhomoserine lyase (H2S), irreversible, EC 4.2.99.9
   Hydrogen sulfide + O-Succinyl-L-homoserine => H+ + L-homocysteine + Succinate  (cytosol)
   Genes: Slackia_faecicanis_DSM_17537__.RAST.CDS.17

9. S-ribosylhomocysteine cleavage enzyme, EC 4.4.1.21
   S-Ribosyl-L-homocysteine => 4,5-dihydroxy-2,3-pentanedione + L-homocysteine  (cytosol)
   Genes: Slackia_faecicanis_DSM_17537__.RAST.CDS.1031

10. Serine acetyltransferase (EC 2.3.1.30)
   Acetyl-CoA + L-serine => O-Acetyl-L-serine + CoA  (cytosol)
   Genes: Slackia_faecicanis_DSM_17537__.RAST.CDS.784

11. cysteine synthase, EC 2.5.1.47
   O-Acetyl-L-serine + Hydrogen sulfide => Acetate + L-cysteine + H+  (cytosol)
   Genes: Slackia_faecicanis_DSM_17537__.RAST.CDS.1684

12. L-Serine Ammonia-Lyase Ec:4.3.1.17
   L-serine => Ammonium + Pyruvate  (cytosol)
   Genes: unknown gene and Slackia_faecicanis_DSM_17537__.RAST.CDS.595

Subsystem: Methionine and cysteine metabolism